# Plant hormone signal transduction - Panicum hallii (Hall's panicgrass)
KEGG pathway phai04075
Organism: Panicum hallii (Hall's panicgrass) (Eukaryotes > Plants > Monocots > Grass family)
Genes are placed on KEGG's reference pathway by orthology. The organism may not use every step.
Class: Environmental Information Processing > Signal transduction

Interactions and regulation (reference wiring, genes placed by orthology)
  Key: -> activation, -| inhibition, => induced expression, =| repressed expression, --- binding, -+- dissociation, ..> indirect effect, -/- lost interaction, ... state change.
  Indole-3-acetate is linked to 112884986 [TIR1]/112900062 [AFB2_3]/112902401 [AFB2_3] and the complex of 112874661 [TMK]/112900164 [TMK]/112902312 [TMK] + 112886515 [ABP] (relation type not given)
  112884986 [TIR1]/112900062 [AFB2_3]/112902401 [AFB2_3] -| 112874425 [IAA] group (112874425 [IAA], 112875581 [IAA], 112875855 [IAA], 112875895 [IAA], 112877613 [IAA], 112880350 [IAA], 112880605 [IAA], 112884163 [IAA], 112884764 [IAA], 112886025 [IAA], 112887007 [IAA], 112887164 [IAA], 112887904 [IAA], 112887979 [IAA], 112889491 [IAA], 112889522 [IAA], 112890785 [IAA], 112892324 [IAA], 112893426 [IAA], 112893973 [IAA], 112894945 [IAA], 112895484 [IAA], 112897650 [IAA], 112898244 [IAA], 112899985 [IAA], 112903134 [IAA], 112903647 [IAA]) (ubiquitination)
  112874425 [IAA] group -+- 112874358 [ARF] group (112874358 [ARF], 112876047 [ARF], 112884841 [ARF], 112885707 [ARF], 112885748 [ARF], 112887077 [ARF], 112888916 [ARF], 112889505 [ARF], 112892917 [ARF], 112893249 [ARF], 112895122 [ARF], 112898739 [ARF], 112899555 [ARF], 112899559 [ARF], 112899969 [ARF], 112902240 [ARF])
  112874358 [ARF] group => 112874425 [IAA] group; 112875721 [GH3] group (112875721 [GH3], 112879465 [GH3], 112883103 [GH3], 112885026 [GH3], 112891931 [GH3], 112894293 [GH3], 112894773 [GH3], 112895055 [GH3], 112895329 [GH3], 112903090 [GH3], 112903763 [GH3]); 112872571 [SAUR] group (112872571 [SAUR], 112874349 [SAUR], 112875368 [SAUR], 112876044 [SAUR], 112876205 [SAUR], 112876758 [SAUR], 112877015 [SAUR], 112877730 [SAUR], 112879344 [SAUR], 112879370 [SAUR], 112879639 [SAUR], 112879745 [SAUR], 112879958 [SAUR], 112880967 [SAUR], 112881186 [SAUR], 112881216 [SAUR], 112882408 [SAUR], 112882699 [SAUR], 112882708 [SAUR], 112882727 [SAUR], 112882839 [SAUR], 112883220 [SAUR], 112884779 [SAUR], 112887620 [SAUR], 112888387 [SAUR], 112889562 [SAUR], 112889864 [SAUR], 112890151 [SAUR], 112890269 [SAUR], 112890723 [SAUR], 112890799 [SAUR], 112891997 [SAUR], 112893282 [SAUR], 112893928 [SAUR], 112896848 [SAUR], 112896849 [SAUR], 112897604 [SAUR], 112897605 [SAUR], 112897837 [SAUR], 112898104 [SAUR], 112898366 [SAUR], 112898834 [SAUR], 112898835 [SAUR], 112900021 [SAUR], 112900517 [SAUR], 112900666 [SAUR], 112900778 [SAUR], 112900903 [SAUR], 112900968 [SAUR], 112901080 [SAUR], 112901349 [SAUR], 112901586 [SAUR], 112902190 [SAUR], 112903085 [SAUR])
  112874661 [TMK]/112900164 [TMK]/112902312 [TMK] -> 112874367 [PMA1] group (112874367 [PMA1], 112874759 [PMA1], 112874920 [PMA1], 112879375 [PMA1], 112880306 [PMA1], 112885742 [PMA1], 112888857 [PMA1], 112889057 [PMA1], 112897489 [PMA1], 112901456 [PMA1]); 112874425 [IAA] group; 112874884 [MKK4_5]/112888681 [MKK4_5] (phosphorylation)
  112874661 [TMK]/112900164 [TMK]/112902312 [TMK] -| 112887428 [TAA1]/112892158 [TAA1]; 112878260 [PP2C] group (112878260 [PP2C], 112883449 [PP2C], 112883815 [PP2C], 112884587 [PP2C], 112886509 [PP2C], 112887795 [PP2C], 112891352 [PP2C], 112891776 [PP2C], 112892011 [PP2C], 112892408 [PP2C], 112892878 [PP2C], 112894642 [PP2C], 112897563 [PP2C], 112900514 [PP2C]) (phosphorylation)
  112874884 [MKK4_5]/112888681 [MKK4_5] -> 112873831 [MPK3]/112888698 [MPK6] (phosphorylation)
  Zeatin/N6-(Delta2-Isopentenyl)-adenine/Dihydrozeatin is linked to 112873581 [AHK2_3_4]/112873728 [AHK2_3_4]/112893205 [AHK2_3_4] (relation type not given)
  112873581 [AHK2_3_4]/112873728 [AHK2_3_4]/112893205 [AHK2_3_4] -> 112882647 [AHP] group (112882647 [AHP], 112884788 [AHP], 112886748 [AHP], 112894709 [AHP], 112898529 [AHP]) (phosphorylation)
  112882647 [AHP] group -> 112874864 [ARR-B] group (112874864 [ARR-B], 112881871 [ARR-B], 112888496 [ARR-B], 112888587 [ARR-B], 112890235 [ARR-B], 112894296 [ARR-B]) (phosphorylation)
  112874864 [ARR-B] group => 112875213 [ARR-A] group (112875213 [ARR-A], 112878160 [ARR-A], 112884684 [ARR-A], 112884913 [ARR-A], 112890038 [ARR-A], 112893401 [ARR-A], 112896287 [ARR-A], 112896339 [ARR-A], 112898359 [ARR-A], 112899015 [ARR-A], 112900975 [ARR-A], 112901047 [ARR-A], 112901717 [ARR-A], 112902338 [ARR-A])
  Gibberellin A1/Gibberellin A4 is linked to 112885877 [GID1] (relation type not given)
  112885877 [GID1] -> 112875815 [DELLA]/112895225 [DELLA]
  112875815 [DELLA]/112895225 [DELLA] -+- 112873686 [PIF] group (112873686 [PIF], 112874224 [PIF], 112875171 [PIF], 112883054 [PIF], 112884480 [PIF], 112901416 [PIF], 112884077 [PIF3], 112894423 [PIF3]); 112883903 [SPT]/112889235 [SPT]
  112873686 [PIF] group =| 112875931 [GATA21_22]/112890175 [GATA21_22]
  112882142 [GID2] -| 112875815 [DELLA]/112895225 [DELLA] (ubiquitination)
  Abscisate is linked to 112872988 [PYL] group (112872988 [PYL], 112876130 [PYL], 112878954 [PYL], 112885733 [PYL], 112886747 [PYL], 112890010 [PYL], 112891797 [PYL], 112895145 [PYL]) (relation type not given)
  112872988 [PYL] group -| 112878260 [PP2C] group
  112878260 [PP2C] group -| 112873815 [SNRK2] group (112873815 [SNRK2], 112875084 [SNRK2], 112875354 [SNRK2], 112878272 [SNRK2], 112881770 [SNRK2], 112884709 [SNRK2], 112885933 [SNRK2], 112891503 [SNRK2], 112895524 [SNRK2], 112899580 [SNRK2], 112900099 [SNRK2]) (dephosphorylation)
  112873815 [SNRK2] group -> 112877026 [ABF] group (112877026 [ABF], 112879445 [ABF], 112879764 [ABF], 112882064 [ABF], 112882720 [ABF], 112886884 [ABF], 112888004 [ABF], 112890683 [ABF], 112893269 [ABF], 112894721 [ABF], 112894942 [ABF], 112897128 [ABF])
  Ethylene is linked to 112874487 [ETR] group (112874487 [ETR], 112881254 [ETR], 112884592 [ETR], 112885590 [ETR], 112885606 [ETR]) (relation type not given)
  112874487 [ETR] group -> 112878991 [CTR1]
  112878991 [CTR1] -| 112874884 [MKK4_5]/112888681 [MKK4_5] (indirect effect)
  112874884 [MKK4_5]/112888681 [MKK4_5] -> 112888698 [MPK6] (phosphorylation)
  112888698 [MPK6] -> 112878336 [EIN2]/112883258 [EIN2] (indirect effect)
  112878336 [EIN2]/112883258 [EIN2] -> 112873928 [EIN3] group (112873928 [EIN3], 112877211 [EIN3], 112880304 [EIN3], 112881788 [EIN3], 112896431 [EIN3], 112899214 [EIN3])
  112873928 [EIN3] group -> 112878056 [ERF1] group (112878056 [ERF1], 112882151 [ERF1], 112901947 [ERF1], 112903241 [ERF1], 112903629 [ERF1], 112903630 [ERF1], 112903645 [ERF1])
  112878195 [EBF1_2]/112889218 [EBF1_2] -| 112873928 [EIN3] group (ubiquitination)
  Brassinolide is linked to 112893315 [BRI1] (relation type not given)
  112893315 [BRI1] -> 112875839 [BSK] group (112875839 [BSK], 112876705 [BSK], 112878113 [BSK], 112899870 [BSK]) (phosphorylation)
  112893315 [BRI1] -+- 112882029 [BKI1]
  (-)-Jasmonoyl-L-isoleucine is linked to 112875536 [COI-1]/112885783 [COI-1]/112893427 [COI-1] (relation type not given)
  112875536 [COI-1]/112885783 [COI-1]/112893427 [COI-1] -| 112872979 [JAZ] group (112872979 [JAZ], 112872981 [JAZ], 112876780 [JAZ], 112876839 [JAZ], 112876947 [JAZ], 112876948 [JAZ], 112877071 [JAZ], 112877179 [JAZ], 112879520 [JAZ], 112881582 [JAZ], 112881585 [JAZ], 112898568 [JAZ], 112900144 [JAZ], 112900352 [JAZ]) (ubiquitination)
  112872979 [JAZ] group -+- 112875435 [MYC2]
  112879043 [ASK6_7_9]/112889429 [ASK6_7_9]/112895075 [ASK6_7_9] -| 112881754 [BZR1_2] (phosphorylation)
  112881754 [BZR1_2] => 112882376 [CYCD3]
  Salicylate is linked to 112876214 [NPR1] group (112876214 [NPR1], 112887019 [NPR1], 112893308 [NPR1], 112894265 [NPR1], 112895896 [NPR1], 112903265 [NPR1]) (relation type not given)
  112876214 [NPR1] group -> 112872642 [TGA] group (112872642 [TGA], 112873178 [TGA], 112880305 [TGA], 112881525 [TGA], 112883392 [TGA], 112884055 [TGA], 112885688 [TGA], 112887377 [TGA], 112888397 [TGA], 112889618 [TGA], 112893704 [TGA], 112893739 [TGA], 112895054 [TGA], 112896522 [TGA], 112899441 [TGA], 112903212 [TGA])
  112872642 [TGA] group => 112875430 [PR1] group (112875430 [PR1], 112881911 [PR1], 112890162 [PR1], 112894242 [PR1], 112897765 [PR1])
  112876500 [PSK] group (112876500 [PSK], 112879622 [PSK], 112886510 [PSK], 112886681 [PSK], 112902095 [PSK], 112902283 [PSK]) -> the complex of 112872399 [PSKR1]/112898895 [PSKR1]/112879748 [PSKR2] + 112875066 [CALM] group (112875066 [CALM], 112875512 [CALM], 112878321 [CALM], 112886002 [CALM], 112887877 [CALM], 112887880 [CALM], 112893242 [CALM], 112893484 [CALM], 112903341 [CALM], 112903359 [CALM])
  112872399 [PSKR1]/112898895 [PSKR1]/112879748 [PSKR2] -> 112872701 [CPK] group (112872701 [CPK], 112873819 [CPK], 112874982 [CPK], 112875379 [CPK], 112875404 [CPK], 112875438 [CPK], 112878265 [CPK], 112880417 [CPK], 112880528 [CPK], 112880622 [CPK], 112880690 [CPK], 112881531 [CPK], 112881722 [CPK], 112881784 [CPK], 112882671 [CPK], 112884526 [CPK], 112884583 [CPK], 112884690 [CPK], 112885521 [CPK], 112885994 [CPK], 112887329 [CPK], 112887872 [CPK], 112888697 [CPK], 112889341 [CPK], 112893637 [CPK], 112894191 [CPK], 112894904 [CPK], 112896477 [CPK], 112899496 [CPK], 112901126 [CPK], 112902164 [CPK], 112902403 [CPK])
  112872399 [PSKR1]/112898895 [PSKR1]/112879748 [PSKR2] -> 112879358 [CNGC17]/112887590 [CNGC17]/112889459 [CNGC17] via 3',5'-Cyclic GMP
  112872701 [CPK] group -> 112874674 [glnA] group (112874674 [glnA], 112875324 [glnA], 112888810 [glnA], 112899796 [glnA]) (phosphorylation)
  112879358 [CNGC17]/112887590 [CNGC17]/112889459 [CNGC17] is linked to Potassium cation (relation type not given)
  112879358 [CNGC17]/112887590 [CNGC17]/112889459 [CNGC17] -> 112875066 [CALM] group via Calcium cation
  112875066 [CALM] group -> 112872375 [YUCCA] group (112872375 [YUCCA], 112873414 [YUCCA], 112879572 [YUCCA], 112886724 [YUCCA], 112887847 [YUCCA], 112893372 [YUCCA], 112894110 [YUCCA], 112894281 [YUCCA], 112894877 [YUCCA], 112895293 [YUCCA], 112899960 [YUCCA], 112903349 [YUCCA], 112903625 [YUCCA])
  112872399 [PSKR1]/112898895 [PSKR1]/112879748 [PSKR2] --- 112874367 [PMA1] group
  112874367 [PMA1] group is linked to H+ (relation type not given)

Genes
  112873638: auxin transporter-like protein 3 [K13946]
  112875654: auxin transporter-like protein 2 [K13946]
  112887915: auxin transporter-like protein 2 [K13946]
  112894126: auxin transporter-like protein 1 [K13946]
  112903373: putative auxin transporter-like protein 4 [K13946]
  112874425: auxin-responsive protein IAA13-like [K14484]
  112875581: auxin-responsive protein IAA30-like [K14484]
  112875855: auxin-responsive protein IAA14-like [K14484]
  112875895: auxin-responsive protein IAA12-like [K14484]
  112877613: auxin-responsive protein IAA9-like [K14484]
  112880350: auxin-responsive protein IAA24-like [K14484]
  112880605: auxin-responsive protein IAA26-like [K14484]
  112884163: auxin-responsive protein IAA17-like [K14484]
  112884764: auxin-responsive protein IAA1-like [K14484]
  112886025: auxin-responsive protein IAA31-like [K14484]
  112887007: auxin-responsive protein IAA19-like [K14484]
  112887164: auxin-responsive protein IAA16-like [K14484]
  112887904: auxin-responsive protein IAA30-like [K14484]
  112887979: auxin-responsive protein IAA18-like isoform X1 [K14484]
  112889491: auxin-responsive protein IAA23-like [K14484]
  112889522: auxin-responsive protein IAA20-like [K14484]
  112890785: auxin-responsive protein IAA21-like [K14484]
  112892324: auxin-responsive protein IAA2-like [K14484]
  112893426: auxin-responsive protein IAA6-like [K14484]
  112893973: auxin-responsive protein IAA4-like [K14484]
  112894945: auxin-responsive protein IAA1-like [K14484]
  112895484: auxin-responsive protein IAA5-like [K14484]
  112897650: auxin-responsive protein IAA25-like [K14484]
  112898244: auxin-responsive protein IAA10-like isoform X1 [K14484]
  112899985: auxin-responsive protein IAA7 [K14484]
  112903134: auxin-responsive protein IAA27-like isoform X1 [K14484]
  112903647: putative auxin-responsive protein IAA29 [K14484]
  112884986: transport inhibitor response 1-like protein Os05g0150500 [K14485]
  112900062: transport inhibitor response 1-like protein Os04g0395600 [K27740]
  112902401: transport inhibitor response 1-like protein Os11g0515500 isoform X1 [K27740]
  112874358: auxin response factor 8-like [K14486]
  112876047: auxin response factor 22-like [K14486]
  112884841: auxin response factor 24-like [K14486]
  112885707: auxin response factor 14-like isoform X1 [K14486]
  112885748: auxin response factor 15-like [K14486]
  112887077: auxin response factor 7-like isoform X1 [K14486]
  112888916: auxin response factor 17 [K14486]
  112889505: auxin response factor 18 [K14486]
  112892917: auxin response factor 4-like [K14486]
  112893249: auxin response factor 3-like isoform X1 [K14486]
  112895122: auxin response factor 2-like [K14486]
  112898739: auxin response factor 8-like [K14486]
  112899555: auxin response factor 12 [K14486]
  112899559: auxin response factor 9-like [K14486]
  112899969: auxin response factor 11 [K14486]
  112902240: auxin response factor 23-like isoform X1 [K14486]
  112875721: probable indole-3-acetic acid-amido synthetase GH3.8 [K14487]
  112879465: probable indole-3-acetic acid-amido synthetase GH3.8 isoform X1 [K14487]
  112883103: probable indole-3-acetic acid-amido synthetase GH3.11 [K14487]
  112885026: probable indole-3-acetic acid-amido synthetase GH3.4 [K14487]
  112891931: probable indole-3-acetic acid-amido synthetase GH3.2 [K14487]
  112894293: jasmonic acid-amido synthetase JAR2-like [K14487]
  112894773: probable indole-3-acetic acid-amido synthetase GH3.1 [K14487]
  112895055: probable indole-3-acetic acid-amido synthetase GH3.12 [K14487]
  112895329: probable indole-3-acetic acid-amido synthetase GH3.12 [K14487]
  112903090: probable indole-3-acetic acid-amido synthetase GH3.13 [K14487]
  112903763: probable indole-3-acetic acid-amido synthetase GH3.8 [K14487]
  112872571: auxin-responsive protein SAUR71-like [K14488]
  112874349: auxin-induced protein X15-like [K14488]
  112875368: auxin-responsive protein SAUR32-like [K14488]
  112876044: auxin-responsive protein SAUR50-like [K14488]
  112876205: auxin-responsive protein SAUR40-like [K14488]
  112876758: auxin-induced protein X10A-like [K14488]
  112877015: auxin-responsive protein SAUR71-like [K14488]
  112877730: auxin-responsive protein SAUR71-like [K14488]
  112879344: indole-3-acetic acid-induced protein ARG7-like [K14488]
  112879370: auxin-responsive protein SAUR36-like [K14488]
  112879639: auxin-responsive protein SAUR36-like [K14488]
  112879745: auxin-responsive protein SAUR36-like [K14488]
  112879958: indole-3-acetic acid-induced protein ARG7-like [K14488]
  112880967: uncharacterized protein LOC112880967 [K14488]
  112881186: auxin-responsive protein SAUR36-like [K14488]
  112881216: auxin-responsive protein SAUR36-like [K14488]
  112882408: auxin-responsive protein SAUR36-like [K14488]
  112882699: auxin-responsive protein SAUR36-like [K14488]
  112882708: auxin-responsive protein SAUR36-like [K14488]
  112882727: uncharacterized protein LOC112882727 [K14488]
  112882839: auxin-responsive protein SAUR36-like [K14488]
  112883220: auxin-responsive protein SAUR36-like [K14488]
  112884779: auxin-responsive protein SAUR50-like [K14488]
  112887620: auxin-responsive protein SAUR71-like [K14488]
  112888387: auxin-responsive protein SAUR32-like [K14488]
  112889562: auxin-induced protein 6B-like [K14488]
  112889864: auxin-responsive protein SAUR71-like [K14488]
  112890151: auxin-responsive protein SAUR50-like [K14488]
  112890269: auxin-responsive protein SAUR71-like [K14488]
  112890723: auxin-induced protein X10A-like [K14488]
  112890799: uncharacterized protein LOC112890799 [K14488]
  112891997: auxin-responsive protein SAUR50-like [K14488]
  112893282: auxin-responsive protein SAUR36-like [K14488]
  112893928: auxin-responsive protein SAUR32-like [K14488]
  112896848: auxin-induced protein 15A-like [K14488]
  112896849: auxin-induced protein 15A-like [K14488]
  112897604: auxin-responsive protein SAUR36-like [K14488]
  112897605: auxin-responsive protein SAUR36-like [K14488]
  112897837: auxin-induced protein 15A-like [K14488]
  112898104: auxin-responsive protein SAUR32-like [K14488]
  112898366: uncharacterized protein LOC112898366 [K14488]
  112898834: auxin-responsive protein SAUR71-like [K14488]
  112898835: auxin-responsive protein SAUR71-like [K14488]
  112900021: auxin-responsive protein SAUR36-like [K14488]
  112900517: auxin-induced protein 15A-like [K14488]
  112900666: auxin-responsive protein SAUR41-like [K14488]
  112900778: auxin-induced protein X10A-like [K14488]
  112900903: auxin-induced protein X10A-like [K14488]
  112900968: auxin-induced protein 6B-like [K14488]
  112901080: uncharacterized protein LOC112901080 [K14488]
  112901349: auxin-induced protein 15A-like [K14488]
  112901586: auxin-induced protein X10A-like [K14488]
  112902190: auxin-induced protein X10A-like [K14488]
  112903085: auxin-responsive protein SAUR71-like [K14488]
  112886515: auxin-binding protein 4 [K27415]
  112874661: receptor protein kinase TMK1-like [K00924; EC 2.7.11.1]
  112900164: receptor protein kinase TMK1-like [K00924; EC 2.7.11.1]
  112902312: receptor-like kinase TMK4 [K00924; EC 2.7.11.1]
  112874884: mitogen-activated protein kinase kinase 5-like [K13413; EC 2.7.12.2]
  112888681: mitogen-activated protein kinase kinase 5-like [K13413; EC 2.7.12.2]
  112873831: mitogen-activated protein kinase 5 [K20536; EC 2.7.11.24]
  112888698: mitogen-activated protein kinase 1 [K14512; EC 2.7.11.24]
  112887428: tryptophan aminotransferase-related protein 1-like [K16903; EC 2.6.1.99]
  112892158: tryptophan aminotransferase-related protein 2-like [K16903; EC 2.6.1.99]
  112878260: probable protein phosphatase 2C 30 [K14497; EC 3.1.3.16]
  112883449: probable protein phosphatase 2C 68 [K14497; EC 3.1.3.16]
  112883815: probable protein phosphatase 2C 49 [K14497; EC 3.1.3.16]
  112884587: protein phosphatase 2C 53-like isoform X1 [K14497; EC 3.1.3.16]
  112886509: protein phosphatase 2C 51-like [K14497; EC 3.1.3.16]
  112887795: protein phosphatase 2C 50-like [K14497; EC 3.1.3.16]
  112891352: probable protein phosphatase 2C 68 [K14497; EC 3.1.3.16]
  112891776: probable protein phosphatase 2C 9 [K14497; EC 3.1.3.16]
  112892011: probable protein phosphatase 2C 6 [K14497; EC 3.1.3.16]
  112892408: protein phosphatase 2C 50-like [K14497; EC 3.1.3.16]
  112892878: probable protein phosphatase 2C 8 [K14497; EC 3.1.3.16]
  112894642: probable protein phosphatase 2C 8 [K14497; EC 3.1.3.16]
  112897563: probable protein phosphatase 2C 37 isoform X1 [K14497; EC 3.1.3.16]
  112900514: probable protein phosphatase 2C 37 [K14497; EC 3.1.3.16]
  112874367: plasma membrane ATPase 1-like [K01535; EC 7.1.2.1]
  112874759: plasma membrane ATPase-like [K01535; EC 7.1.2.1]
  112874920: plasma membrane ATPase 1-like [K01535; EC 7.1.2.1]
  112879375: ATPase 8, plasma membrane-type-like isoform X1 [K01535; EC 7.1.2.1]
  112880306: plasma membrane ATPase 1 [K01535; EC 7.1.2.1]
  112885742: plasma membrane ATPase 1 [K01535; EC 7.1.2.1]
  112888857: ATPase 6, plasma membrane-type-like [K01535; EC 7.1.2.1]
  112889057: plasma membrane ATPase 4-like isoform X1 [K01535; EC 7.1.2.1]
  112897489: plasma membrane ATPase-like [K01535; EC 7.1.2.1]
  112901456: LOW QUALITY PROTEIN: plasma membrane ATPase-like [K01535; EC 7.1.2.1]
  112873581: probable histidine kinase 4 [K14489; EC 2.7.13.3]
  112873728: probable histidine kinase 5 isoform X1 [K14489; EC 2.7.13.3]
  112893205: LOW QUALITY PROTEIN: probable histidine kinase 3 [K14489; EC 2.7.13.3]
  112882647: histidine-containing phosphotransfer protein 2 [K14490]
  112884788: pseudo histidine-containing phosphotransfer protein 5-like isoform X1 [K14490]
  112886748: pseudo histidine-containing phosphotransfer protein 2 [K14490]
  112894709: pseudo histidine-containing phosphotransfer protein 5-like [K14490]
  112898529: histidine-containing phosphotransfer protein 1-like [K14490]
  112874864: two-component response regulator ORR21 [K14491]
  112881871: two-component response regulator ORR24-like [K14491]
  112888496: two-component response regulator ORR22-like [K14491]
  112888587: two-component response regulator ORR23-like isoform X1 [K14491]
  112890235: two-component response regulator ORR25-like isoform X1 [K14491]
  112894296: two-component response regulator ORR26 [K14491]
  112875213: two-component response regulator ORR11-like [K14492]
  112878160: two-component response regulator ORR2-like isoform X1 [K14492]
  112884684: two-component response regulator ORR3 [K14492]
  112884913: two-component response regulator ORR9-like isoform X1 [K14492]
  112890038: two-component response regulator ORR5-like [K14492]
  112893401: two-component response regulator ORR4-like [K14492]
  112896287: two-component response regulator ORR12-like [K14492]
  112896339: two-component response regulator ORR12-like [K14492]
  112898359: two-component response regulator ORR12-like [K14492]
  112899015: two-component response regulator ORR1-like [K14492]
  112900975: two-component response regulator ORR6-like [K14492]
  112901047: two-component response regulator ORR5 [K14492]
  112901717: two-component response regulator ORR1-like [K14492]
  112902338: two-component response regulator ORR9-like [K14492]
  112885877: gibberellin receptor GID1 [K14493; EC 3.-.-.-]
  112882142: F-box protein GID2 [K14495]
  112875815: DELLA protein DWARF8 [K14494]
  112895225: DELLA protein DWARF8-like [K14494]
  112883903: transcription factor EC-like isoform X1 [K28361]
  112889235: uncharacterized protein LOC112889235 isoform X1 [K28361]
  112873686: transcription factor UNE10 isoform X1 [K16189]
  112874224: transcription factor PHYTOCHROME INTERACTING FACTOR-LIKE 13-like [K16189]
  112875171: transcription factor PHYTOCHROME INTERACTING FACTOR-LIKE 13-like isoform X1 [K16189]
  112883054: transcription factor PHYTOCHROME INTERACTING FACTOR-LIKE 13-like isoform X1 [K16189]
  112884480: transcription factor PHYTOCHROME INTERACTING FACTOR-LIKE 13-like isoform X1 [K16189]
  112901416: transcription factor PIF1-like [K16189]
  112884077: transcription factor APG-like [K12126]
  112894423: transcription factor PHYTOCHROME INTERACTING FACTOR-LIKE 15-like [K12126]
  112875931: putative GATA transcription factor 22 [K28360]
  112890175: putative GATA transcription factor 22 [K28360]
  112872988: abscisic acid receptor PYL10-like [K14496]
  112876130: abscisic acid receptor PYL4-like [K14496]
  112878954: abscisic acid receptor PYL9-like [K14496]
  112885733: abscisic acid receptor PYL3 [K14496]
  112886747: abscisic acid receptor PYL5-like [K14496]
  112890010: abscisic acid receptor PYL9-like [K14496]
  112891797: abscisic acid receptor PYL5-like [K14496]
  112895145: abscisic acid receptor PYL5-like [K14496]
  112873815: serine/threonine-protein kinase SAPK8 [K14498; EC 2.7.11.1]
  112875084: serine/threonine-protein kinase SAPK1 isoform X1 [K14498; EC 2.7.11.1]
  112875354: serine/threonine-protein kinase SAPK10 [K14498; EC 2.7.11.1]
  112878272: serine/threonine-protein kinase SAPK3 [K14498; EC 2.7.11.1]
  112881770: serine/threonine-protein kinase SAPK2 [K14498; EC 2.7.11.1]
  112884709: serine/threonine-protein kinase SAPK4-like [K14498; EC 2.7.11.1]
  112885933: serine/threonine-protein kinase SAPK9-like isoform X1 [K14498; EC 2.7.11.1]
  112891503: serine/threonine-protein kinase SAPK7-like [K14498; EC 2.7.11.1]
  112895524: serine/threonine-protein kinase SAPK4 [K14498; EC 2.7.11.1]
  112899580: serine/threonine-protein kinase SAPK5 [K14498; EC 2.7.11.1]
  112900099: serine/threonine-protein kinase SAPK7 [K14498; EC 2.7.11.1]
  112877026: ABSCISIC ACID-INSENSITIVE 5-like protein 2 [K14432]
  112879445: bZIP transcription factor 23 [K14432]
  112879764: ABSCISIC ACID-INSENSITIVE 5-like protein 5 [K14432]
  112882064: bZIP transcription factor TRAB1-like [K14432]
  112882720: ABSCISIC ACID-INSENSITIVE 5-like protein 2 [K14432]
  112886884: ABSCISIC ACID-INSENSITIVE 5-like protein 2 isoform X1 [K14432]
  112888004: bZIP transcription factor 12-like isoform X1 [K14432]
  112890683: bZIP transcription factor 46-like [K14432]
  112893269: bZIP transcription factor 12 [K14432]
  112894721: bZIP transcription factor ABI5 homolog [K14432]
  112894942: ABSCISIC ACID-INSENSITIVE 5-like protein 2 isoform X1 [K14432]
  112897128: bZIP transcription factor TRAB1-like isoform X1 [K14432]
  112874487: probable ethylene response sensor 1 isoform X1 [K14509; EC 2.7.13.-]
  112881254: ethylene receptor 4-like [K14509; EC 2.7.13.-]
  112884592: probable ethylene response sensor 2 [K14509; EC 2.7.13.-]
  112885590: ethylene receptor 3-like [K14509; EC 2.7.13.-]
  112885606: ethylene receptor 4-like [K14509; EC 2.7.13.-]
  112878991: serine/threonine-protein kinase CTR1-like isoform X1 [K14510; EC 2.7.11.1]
  112878336: protein ETHYLENE-INSENSITIVE 2-like [K14513]
  112883258: protein ETHYLENE-INSENSITIVE 2 [K14513]
  112873928: ETHYLENE INSENSITIVE 3-like 1 protein [K14514]
  112877211: putative ETHYLENE INSENSITIVE 3-like 4 protein [K14514]
  112880304: ETHYLENE INSENSITIVE 3-like 3 protein [K14514]
  112881788: ETHYLENE INSENSITIVE 3-like 1 protein [K14514]
  112896431: ETHYLENE INSENSITIVE 3-like 3 protein [K14514]
  112899214: putative ETHYLENE INSENSITIVE 3-like 4 protein isoform X1 [K14514]
  112878195: EIN3-binding F-box protein 2-like [K14515]
  112889218: EIN3-binding F-box protein 1-like [K14515]
  112878056: LOW QUALITY PROTEIN: ethylene-responsive transcription factor 1B-like [K14516]
  112882151: ethylene-responsive transcription factor 1B-like [K14516]
  112901947: ethylene-responsive transcription factor ERF094-like [K14516]
  112903241: ethylene-responsive transcription factor ERF091-like [K14516]
  112903629: ethylene-responsive transcription factor 15-like [K14516]
  112903630: ethylene-responsive transcription factor ERF094-like [K14516]
  112903645: dehydration-responsive element-binding protein 3-like [K14516]
  112893315: brassinosteroid LRR receptor kinase BRI1 [K13415; EC 2.7.10.1, 2.7.11.1]
  112882029: probable BRI1 kinase inhibitor 1 [K14499]
  112875839: serine/threonine-protein kinase BSK1-2-like [K14500; EC 2.7.11.1]
  112876705: serine/threonine-protein kinase BSK1-2-like [K14500; EC 2.7.11.1]
  112878113: serine/threonine-protein kinase BSK2 [K14500; EC 2.7.11.1]
  112899870: probable serine/threonine-protein kinase BSK3 isoform X1 [K14500; EC 2.7.11.1]
  112879043: shaggy-related protein kinase eta isoform X1 [K14502; EC 2.7.11.1]
  112889429: shaggy-related protein kinase GSK4 [K14502; EC 2.7.11.1]
  112895075: shaggy-related protein kinase GSK1 [K14502; EC 2.7.11.1]
  112881754: protein BZR1 homolog 1-like [K14503]
  112882376: cyclin-D3-2-like [K14505]
  112886030: jasmonic acid-amido synthetase JAR1 [K14506; EC 6.3.2.52]
  112893299: jasmonic acid-amido synthetase JAR1-like [K14506; EC 6.3.2.52]
  112903383: jasmonic acid-amido synthetase JAR1-like [K14506; EC 6.3.2.52]
  112875536: coronatine-insensitive protein homolog 2-like [K13463]
  112885783: coronatine-insensitive protein homolog 1b [K13463]
  112893427: coronatine-insensitive protein homolog 1a-like [K13463]
  112872979: protein TIFY 11f-like [K13464]
  112872981: protein TIFY 11e-like [K13464]
  112876780: protein TIFY 11e-like [K13464]
  112876839: protein TIFY 10a-like [K13464]
  112876947: protein TIFY 11c-like [K13464]
  112876948: protein TIFY 11b-like [K13464]
  112877071: protein TIFY 11a-like [K13464]
  112877179: protein TIFY 11e-like [K13464]
  112879520: protein TIFY 10c-like isoform X1 [K13464]
  112881582: protein TIFY 10b-like [K13464]
  112881585: protein TIFY 6b-like [K13464]
  112898568: protein TIFY 6a-like [K13464]
  112900144: protein TIFY 9-like [K13464]
  112900352: protein TIFY 3-like [K13464]
  112875435: transcription factor MYC2-like [K13422]
  112876214: BTB/POZ domain and ankyrin repeat-containing protein NPR3-like [K14508]
  112887019: BTB/POZ domain and ankyrin repeat-containing protein NH5.2-like [K14508]
  112893308: BTB/POZ domain and ankyrin repeat-containing protein NPR2-like [K14508]
  112894265: BTB/POZ domain and ankyrin repeat-containing protein NPR5 [K14508]
  112895896: BTB/POZ domain and ankyrin repeat-containing protein NPR1 [K14508]
  112903265: BTB/POZ domain and ankyrin repeat-containing protein NH5.2 [K14508]
  112872642: transcription factor TGA2.2 [K14431]
  112873178: transcription factor TGAL9-like isoform X1 [K14431]
  112880305: transcription factor TGA2.1-like [K14431]
  112881525: transcription factor TGA2.1 isoform X1 [K14431]
  112883392: transcription factor TGAL7-like isoform X1 [K14431]
  112884055: transcription factor TGAL5-like isoform X1 [K14431]
  112885688: transcription factor HBP-1b(c1)-like [K14431]
  112887377: transcription factor TGAL4-like isoform X1 [K14431]
  112888397: transcription factor TGAL8-like isoform X1 [K14431]
  112889618: transcription factor TGAL3-like [K14431]
  112893704: transcription factor TGAL1 isoform X1 [K14431]
  112893739: transcription factor TGA2.3 [K14431]
  112895054: transcription factor LG2 isoform X1 [K14431]
  112896522: transcription factor TGA2.3-like isoform X1 [K14431]
  112899441: transcription factor TGAL6-like isoform X1 [K14431]
  112903212: transcription factor TGAL4-like isoform X1 [K14431]
  112875430: pathogenesis-related protein PRB1-2-like [K13449]
  112881911: pathogenesis-related protein 1-like [K13449]
  112890162: pathogenesis-related protein PRMS-like [K13449]
  112894242: pathogenesis-related protein PRMS-like [K13449]
  112897765: pathogenesis-related protein 1A-like [K13449]
  112876500: phytosulfokines 2 [K27627]
  112879622: phytosulfokines 4-like [K27627]
  112886510: phytosulfokines 5-like [K27627]
  112886681: phytosulfokines 5-like [K27627]
  112902095: phytosulfokines 2-like [K27627]
  112902283: phytosulfokines 4-like [K27627]
  112872399: phytosulfokine receptor 1-like [K27625; EC 2.7.11.1, 4.6.1.2]
  112898895: phytosulfokine receptor 1-like [K27625; EC 2.7.11.1, 4.6.1.2]
  112879748: phytosulfokine receptor 2 [K27626; EC 2.7.11.1]
  112875066: calmodulin-like protein 4 isoform X1 [K02183]
  112875512: calcium-binding protein CP1 [K02183]
  112878321: calmodulin [K02183]
  112886002: neo-calmodulin-like isoform X1 [K02183]
  112887877: calmodulin [K02183]
  112887880: probable calcium-binding protein CML9 [K02183]
  112893242: calmodulin-3-like [K02183]
  112893484: calmodulin [K02183]
  112903341: probable calcium-binding protein CML45 [K02183]
  112903359: neo-calmodulin-like isoform X1 [K02183]
  112872701: calcium-dependent protein kinase 9-like [K13412; EC 2.7.11.1]
  112873819: calcium-dependent protein kinase 7 [K13412; EC 2.7.11.1]
  112874982: calcium-dependent protein kinase 11 isoform X1 [K13412; EC 2.7.11.1]
  112875379: calcium-dependent protein kinase 8 [K13412; EC 2.7.11.1]
  112875404: calcium-dependent protein kinase 23-like [K13412; EC 2.7.11.1]
  112875438: calcium-dependent protein kinase 9-like [K13412; EC 2.7.11.1]
  112878265: CDPK-related kinase 3-like [K13412; EC 2.7.11.1]
  112880417: LOW QUALITY PROTEIN: calcium-dependent protein kinase 2-like [K13412; EC 2.7.11.1]
  112880528: calcium/calmodulin-dependent serine/threonine-protein kinase 1-like [K13412; EC 2.7.11.1]
  112880622: calcium-dependent protein kinase 4 isoform X1 [K13412; EC 2.7.11.1]
  112880690: calcium-dependent protein kinase 22-like [K13412; EC 2.7.11.1]
  112881531: calcium-dependent protein kinase 18 [K13412; EC 2.7.11.1]
  112881722: calcium-dependent protein kinase 20 [K13412; EC 2.7.11.1]
  112881784: CDPK-related kinase 5-like [K13412; EC 2.7.11.1]
  112882671: calcium-dependent protein kinase 17 [K13412; EC 2.7.11.1]
  112884526: calcium-dependent protein kinase 29-like [K13412; EC 2.7.11.1]
  112884583: calcium-dependent protein kinase 15 [K13412; EC 2.7.11.1]
  112884690: calcium-dependent protein kinase 28 [K13412; EC 2.7.11.1]
  112885521: calcium-dependent protein kinase 27-like [K13412; EC 2.7.11.1]
  112885994: calcium-dependent protein kinase 25-like [K13412; EC 2.7.11.1]
  112887329: calcium-dependent protein kinase 5 [K13412; EC 2.7.11.1]
  112887872: calcium-dependent protein kinase 14 isoform X1 [K13412; EC 2.7.11.1]
  112888697: calcium-dependent protein kinase 6 [K13412; EC 2.7.11.1]
  112889341: CDPK-related kinase 3-like isoform X1 [K13412; EC 2.7.11.1]
  112893637: calcium-dependent protein kinase 1 [K13412; EC 2.7.11.1]
  112894191: calcium-dependent protein kinase 3 [K13412; EC 2.7.11.1]
  112894904: calcium-dependent protein kinase 2 [K13412; EC 2.7.11.1]
  112896477: calcium-dependent protein kinase 21-like [K13412; EC 2.7.11.1]
  112899496: calcium-dependent protein kinase 13 [K13412; EC 2.7.11.1]
  112901126: calcium-dependent protein kinase 12-like isoform X1 [K13412; EC 2.7.11.1]
  112902164: calcium-dependent protein kinase 25-like [K13412; EC 2.7.11.1]
  112902403: calcium-dependent protein kinase 24 [K13412; EC 2.7.11.1]
  112874674: glutamine synthetase root isozyme 5 [K01915; EC 6.3.1.2]
  112875324: glutamine synthetase root isozyme 2 [K01915; EC 6.3.1.2]
  112888810: glutamine synthetase cytosolic isozyme 1-1 [K01915; EC 6.3.1.2]
  112899796: glutamine synthetase, chloroplastic [K01915; EC 6.3.1.2]
  112879358: cyclic nucleotide-gated ion channel 17-like [K27629]
  112887590: cyclic nucleotide-gated ion channel 17-like [K27629]
  112889459: cyclic nucleotide-gated ion channel 17-like [K27629]
  112872375: probable indole-3-pyruvate monooxygenase YUCCA10 [K11816; EC 1.14.13.168]
  112873414: probable indole-3-pyruvate monooxygenase YUCCA4 [K11816; EC 1.14.13.168]
  112879572: probable indole-3-pyruvate monooxygenase YUCCA5 isoform X1 [K11816; EC 1.14.13.168]
  112886724: indole-3-pyruvate monooxygenase YUCCA2-like [K11816; EC 1.14.13.168]
  112887847: probable indole-3-pyruvate monooxygenase YUCCA11 [K11816; EC 1.14.13.168]
  112893372: indole-3-pyruvate monooxygenase YUCCA2-like [K11816; EC 1.14.13.168]
  112894110: probable indole-3-pyruvate monooxygenase YUCCA10 [K11816; EC 1.14.13.168]
  112894281: probable indole-3-pyruvate monooxygenase YUCCA10 [K11816; EC 1.14.13.168]
  112894877: probable indole-3-pyruvate monooxygenase YUCCA4 isoform X1 [K11816; EC 1.14.13.168]
  112895293: indole-3-pyruvate monooxygenase YUCCA2-like [K11816; EC 1.14.13.168]
  112899960: probable indole-3-pyruvate monooxygenase YUCCA5 [K11816; EC 1.14.13.168]
  112903349: probable indole-3-pyruvate monooxygenase YUCCA10 [K11816; EC 1.14.13.168]
  112903625: probable indole-3-pyruvate monooxygenase YUCCA11 [K11816; EC 1.14.13.168]
  112874551: protein spotted leaf 11-like [K27628; EC 2.3.2.27]
  112884268: protein spotted leaf 11-like [K27628; EC 2.3.2.27]
  112889212: U-box domain-containing protein 12 [K27628; EC 2.3.2.27]
